Cellular respiration > oxidative phosphorylation > cytochrome c reductase complex > peptidase component MPP heterodimer > subunit alpha
Glycine max, MapMan bin assignment (MapMan store resource 533)

Identifier: 2.4.3.3.1
Parent bin: Cellular respiration > oxidative phosphorylation > cytochrome c reductase complex > peptidase component MPP heterodimer

Genes assigned to this bin (6):
LOC100810996 LOC100799274 LOC100810990 LOC100794691 LOC100780666 LOC100787769
